Sec pathway in Candidatus Niyogibacteria bacterium

Genome GCA_016432485.1 (Other_Bacteria); 5 of 9 orthologous groups present.

- SecA, Preprotein translocase subunit SecA (COG0653): HYY55_00865 (QQG46383.1, 856 aa)
- SecE, Preprotein translocase subunit SecE (COG0690): HYY55_04370 (QQG46160.1, 63 aa)
- SecG, Protein translocase subunit SecG (COG1314): HYY55_01985 (QQG46595.1, 73 aa)
- SecY, Preprotein translocase subunit SecY (COG0201): HYY55_02570 (QQG45844.1, 421 aa)
- YidC, Membrane protein insertase Oxa1/YidC/SpoIIIJ (COG0706): HYY55_03025 (QQG45929.1, 258 aa)
Not found in this genome: SecB (COG1952), Srp (COG0541), FtsY (COG0552), Oxa1 (COG1422)
